L-threonine biosynthesis in Demequina mangrovi

Class: Amino-acid biosynthesis. Proteins placed by automatic annotation (unreviewed entries).

Sub-pathway: L-threonine from L-aspartate
Step 1 of 5: aspartate kinase (EC 2.7.2.4). Genes: SAMN05421637_0788 (A0A1H6W0P2)
  L-aspartate + ATP = 4-phospho-L-aspartate + ADP [RHEA:23776]
Step 2 of 5: aspartate-semialdehyde dehydrogenase (EC 1.2.1.11). Genes: asd (SAMN05421637_0787, A0A1H6W0M1)
  L-aspartate 4-semialdehyde + phosphate + NADP(+) = 4-phospho-L-aspartate + NADPH + H(+) [RHEA:24284]
Step 3 of 5: homoserine dehydrogenase (EC 1.1.1.3). Genes: SAMN05421637_1197 (A0A1H6WYH9)
  L-homoserine + NAD(+) = L-aspartate 4-semialdehyde + NADH + H(+) [RHEA:15757]
  L-homoserine + NADP(+) = L-aspartate 4-semialdehyde + NADPH + H(+) [RHEA:15761]
Step 4 of 5: homoserine kinase (EC 2.7.1.39). Genes: thrB (SAMN05421637_1199, A0A1H6X197)
  L-homoserine + ATP = O-phospho-L-homoserine + ADP + H(+) [RHEA:13985]
Step 5 of 5: threonine synthase (EC 4.2.3.1). Genes: SAMN05421637_1198 (A0A1H6XBI4)
  O-phospho-L-homoserine + H2O = L-threonine + phosphate [RHEA:10840]
